Pathway: Terpenoid backbone biosynthesis - Streptococcus nidrosiense
KEGG pathway snid00900
Organism: Streptococcus nidrosiense (Prokaryotes > Bacteria > Bacilli > Streptococcus)
Derived from the reference map by orthology, which does not show that the pathway is active here.
Only part of this genome's gene assignments is listed here.
Class: Metabolism > Metabolism of terpenoids and polyketides

[C10-C20 isoprenoid biosynthesis, bacteria (module M00364, complete in this genome)]
(1) Dimethylallyl diphosphate + Isopentenyl diphosphate => Geranyl diphosphate. Dimethylallyl diphosphate + Isopentenyl diphosphate <=> Diphosphate + Geranyl diphosphate (R01658, EC 2.5.1.1). Catalysed by geranylgeranyl diphosphate synthase, type II: AAFQ93_07220.
(2) Geranyl diphosphate + Isopentenyl diphosphate => trans,trans-Farnesyl diphosphate. Geranyl diphosphate + Isopentenyl diphosphate <=> Diphosphate + trans,trans-Farnesyl diphosphate (R02003, EC 2.5.1.10). Catalysed by geranylgeranyl diphosphate synthase, type II: AAFQ93_07220.
(3) trans,trans-Farnesyl diphosphate + Isopentenyl diphosphate => Geranylgeranyl diphosphate. trans,trans-Farnesyl diphosphate + Isopentenyl diphosphate <=> Diphosphate + Geranylgeranyl diphosphate (R02061, EC 2.5.1.29). Catalysed by geranylgeranyl diphosphate synthase, type II: AAFQ93_07220.

[C5 isoprenoid biosynthesis, mevalonate pathway (module M00095, partly present)]
(1) Acetyl-CoA <=> Acetoacetyl-CoA. Reaction R00238.
(2) Acetoacetyl-CoA + Acetyl-CoA => (S)-3-Hydroxy-3-methylglutaryl-CoA. (S)-3-Hydroxy-3-methylglutaryl-CoA + CoA <=> Acetyl-CoA + H2O + Acetoacetyl-CoA (R01978, EC 2.3.3.10). Catalysed by hydroxymethylglutaryl-CoA synthase: AAFQ93_09170.
(3) (S)-3-Hydroxy-3-methylglutaryl-CoA => (R)-Mevalonate. Reaction R02082.
(4) (R)-Mevalonate => (R)-5-Phosphomevalonate. ATP + (R)-Mevalonate <=> ADP + (R)-5-Phosphomevalonate (R02245, EC 2.7.1.36). Catalysed by mevalonate kinase: mvk (AAFQ93_04325).
(5) (R)-5-Phosphomevalonate => (R)-5-Diphosphomevalonate. Reaction R03245.
(6) (R)-5-Diphosphomevalonate => Isopentenyl diphosphate. ATP + (R)-5-Diphosphomevalonate <=> ADP + Orthophosphate + Isopentenyl diphosphate + CO2 (R01121, EC 4.1.1.33). Catalysed by diphosphomevalonate decarboxylase: mvaD (AAFQ93_04330).
(7) Isopentenyl diphosphate <=> Dimethylallyl diphosphate (R01123, EC 5.3.3.2). Catalysed by isopentenyl-diphosphate Delta-isomerase: fni (AAFQ93_04340).

[Modules complete in this genome]
- C10-C20 isoprenoid biosynthesis, bacteria (M00364)
